Organism: Mariluticola halotolerans LMO-2, genome GCF_021611515.1 (Alphaproteobacteria); 7 of 11 orthologous groups of one pathway present.

- Gdh, Glucose 1-dehydrogenase (COG1063; EC 1.1.1.47): L1P08_RS01955 (WP_303618332.1, 349 aa), L1P08_RS10210 (WP_303616916.1, 336 aa), L1P08_RS14910 (WP_303617781.1, 354 aa)
  (1) D-glucose + NADP(+) = D-glucono-1,5-lactone + NADPH + H(+). (2) D-glucose + NAD(+) = D-glucono-1,5-lactone + NADH + H(+)
- Gld, Glucose 1-dehydrogenase (COG2303; EC 1.1.5.9): L1P08_RS06390 (WP_303619166.1, 538 aa), L1P08_RS14710 (WP_303617741.1, 581 aa)
  a quinone + D-glucose = D-glucono-1,5-lactone + a quinol
- Gnl, Gluconolactonase (COG3386; EC 3.1.1.17): L1P08_RS02990 (WP_303618525.1, 291 aa), L1P08_RS13220 (WP_303617467.1, 305 aa), L1P08_RS14810 (WP_303617761.1, 304 aa)
  D-glucono-1,5-lactone + H2O = D-gluconate + H(+)
- GntK, Gluconate kinase (COG3265; EC 2.7.1.12): L1P08_RS05065 (WP_303618913.1, 174 aa)
  D-gluconate + ATP = 6-phospho-D-gluconate + ADP + H(+)
- GntF, Gluconate kinase (COG1070; EC 2.7.1.12): L1P08_RS06395 (WP_303619167.1, 504 aa), L1P08_RS10960 (WP_303617053.1, 487 aa)
  D-gluconate + ATP = 6-phospho-D-gluconate + ADP + H(+)
- Gad, Gluconate dehydratase (COG4948; EC 4.2.1.39): L1P08_RS01560 (WP_303618261.1, 398 aa), L1P08_RS02210 (WP_303618381.1, 379 aa), L1P08_RS13065 (WP_303617438.1, 386 aa), L1P08_RS14930 (WP_303617785.1, 390 aa), L1P08_RS15055 (WP_303617808.1, 377 aa), L1P08_RS15180 (WP_303617831.1, 367 aa), L1P08_RS15225 (WP_303617840.1, 391 aa), L1P08_RS15245 (WP_303617844.1, 385 aa), L1P08_RS16090 (WP_303619690.1, 331 aa)
  D-gluconate = 2-dehydro-3-deoxy-D-gluconate + H2O
- GckA, Glycerate 2-kinase (COG2379; EC 2.7.1.165): L1P08_RS06795 (WP_303619244.1, 425 aa)
  (R)-glycerate + ATP = (2R)-2-phosphoglycerate + ADP + H(+)
Not found in this genome: CutA (COG1529), CutB (COG1319), CutC (COG2080), GarK (COG1929)

Pathway or system: Non-phosphorylated Entner-Doudoroff pathway.
